Sucrose biosynthesis in Marchantia polymorpha subsp. ruderalis

Class: Glycan biosynthesis. Proteins placed by automatic annotation (unreviewed entries).

Sub-pathway: sucrose from D-fructose 6-phosphate and UDP-alpha-D-glucose
Step 1 of 2: sucrose-phosphate synthase (EC 2.4.1.14). Genes: AXG93_4332s1220 (A0A176W2C3), AXG93_1335s1210 (A0A176W6G9)
  beta-D-fructose 6-phosphate + UDP-alpha-D-glucose = sucrose 6(F)-phosphate + UDP + H(+) [RHEA:22172]
Step 2 of 2: sucrose-phosphate phosphatase (EC 3.1.3.24). Genes: AXG93_523s1040 (A0A176VW22), AXG93_1865s1050 (A0A176WG73)
  sucrose 6(F)-phosphate + H2O = sucrose + phosphate [RHEA:19289]
